Organism: Flavobacterium beibuense. Proteins placed by automatic annotation (unreviewed entries).

Sub-pathway: N(2)-acetyl-L-ornithine from L-glutamate
Step 2 of 4: acetylglutamate kinase (EC 2.7.2.8). Genes: argB (NU09_1850, A0A444WA29)
  N-acetyl-L-glutamate + ATP = N-acetyl-L-glutamyl 5-phosphate + ADP [RHEA:14629]
Step 3 of 4: N-acetyl-gamma-glutamyl-phosphate reductase (EC 1.2.1.38). Genes: argC (NU09_1853, A0A444WA77)
  N-acetyl-L-glutamate 5-semialdehyde + phosphate + NADP(+) = N-acetyl-L-glutamyl 5-phosphate + NADPH + H(+) [RHEA:21588]

Sub-pathway: carbamoyl phosphate from bicarbonate
Step 1 of 1: carbamoyl-phosphate synthase (glutamine-hydrolyzing) (EC 6.3.5.5). Genes: carA (NU09_0150, A0A444WI79)
  hydrogencarbonate + L-glutamine + 2 ATP + H2O = carbamoyl phosphate + L-glutamate + 2 ADP + phosphate + 2 H(+) [RHEA:18633]
  L-glutamine + H2O = L-glutamate + NH4(+) [RHEA:15889]

Sub-pathway: L-arginine from L-ornithine and carbamoyl phosphate
Step 3 of 3: argininosuccinate lyase (EC 4.3.2.1). Genes: argH (NU09_1848, A0A444WA25)
  2-(N(omega)-L-arginino)succinate = fumarate + L-arginine [RHEA:24020]

Not placed at a step:
Member: N-succinylornithine carbamoyltransferase (EC 2.1.3.11). Genes: argF' (NU09_1851, A0A444WAF5)
  N(2)-succinyl-L-ornithine + carbamoyl phosphate = N(2)-succinyl-L-citrulline + phosphate + H(+) [RHEA:25884]
Other members. Genes: NU09_1854 (A0A444WA30)

Pathway: L-arginine biosynthesis (amino-acid biosynthesis) in Flavobacterium beibuense.
